Organism: Helianthus annuus
Source: MapMan bin assignment (PLAZA 5.0)

Genes assigned to this bin (1):
- HanXRQChr17g0536551

MapMan bin: Protein modification > lipidation > glycophosphatidylinositol (GPI) anchor addition > GPI pre-assembly > GPI N-acetylglucosamine transferase complex > component PIG-Q
Identifier: 18.3.4.1.1.5
Parent bin: Protein modification > lipidation > glycophosphatidylinositol (GPI) anchor addition > GPI pre-assembly > GPI N-acetylglucosamine transferase complex
